Pathway: Sulfur relay system - Candidatus Kinetoplastidibacterium crithidiae TCC036E
KEGG pathway kct04122
Organism: Candidatus Kinetoplastidibacterium crithidiae TCC036E (Prokaryotes > Bacteria > Betaproteobacteria > Kinetoplastidibacterium)
Derived from the reference map by orthology, which does not show that the pathway is active here.
Class: Genetic Information Processing > Folding, sorting and degradation

Interactions and regulation (reference wiring, genes placed by orthology):
- CDEE_0496 [iscS] activates CDEE_0677 [tusA].
- CDEE_0496 [iscS] activates CDEE_0066 [moeB].

Genes:
- CDEE_0496: cysteine desulfurase [K04487; EC 2.8.1.7]
- CDEE_0677: SirA-like protein [K04085; EC 2.8.1.-]
- CDEE_0630: tRNA (5-methylaminomethyl-2-thiouridylate)-methyltransferase [K00566; EC 2.8.1.13]
- CDEE_0066: molybdopterin biosynthesis protein MoeB [K21029; EC 2.7.7.80]
- CDEE_0302: sulfur carrier protein ThiS [K03154]
